Organism: Cyclopterus lumpus. Proteins placed by automatic annotation (unreviewed entries).

Member: carnitine O-palmitoyltransferase (EC 2.3.1.21). Genes: LOC117748404 (A0A8C2WG64), cpt1cb (A0A8C2XND4), cpt1b (A0A8C2ZSF0), cpt1ab (A0A8C3B228)
  (R)-carnitine + hexadecanoyl-CoA = O-hexadecanoyl-(R)-carnitine + CoA [RHEA:12661]
Member: enoyl-CoA hydratase (EC 4.2.1.17); long-chain-3-hydroxyacyl-CoA dehydrogenase (EC 1.1.1.211). Genes: hadhab (A0A8C3G450)
  a (3S)-3-hydroxyacyl-CoA = a (2E)-enoyl-CoA + H2O [RHEA:16105]
  a 4-saturated-(3S)-3-hydroxyacyl-CoA = a (3E)-enoyl-CoA + H2O [RHEA:20724]
  (3S)-hydroxyhexadecanoyl-CoA + NAD(+) = 3-oxohexadecanoyl-CoA + NADH + H(+) [RHEA:31159]
  (3S)-hydroxydecanoyl-CoA + NAD(+) = 3-oxodecanoyl-CoA + NADH + H(+) [RHEA:31187]
  (3S)-hydroxyhexadecanoyl-CoA = (2E)-hexadecenoyl-CoA + H2O [RHEA:31163]
  (3S)-hydroxyoctanoyl-CoA + NAD(+) = 3-oxooctanoyl-CoA + NADH + H(+) [RHEA:31195]
  (3S)-3-hydroxydodecanoyl-CoA = (2E)-dodecenoyl-CoA + H2O [RHEA:31075]
  (3S)-3-hydroxydodecanoyl-CoA + NAD(+) = 3-oxododecanoyl-CoA + NADH + H(+) [RHEA:31179]
  (3S)-hydroxytetradecanoyl-CoA + NAD(+) = 3-oxotetradecanoyl-CoA + NADH + H(+) [RHEA:31167]
  (3S)-hydroxyoctanoyl-CoA = (2E)-octenoyl-CoA + H2O [RHEA:31199]
  1'-[1,2-di-(9Z,12Z-octadecadienoyl)-sn-glycero-3-phospho]-3'-[1-(9Z,12Z-octadecadienoyl)-sn-glycero-3-phospho]-glycerol + (9Z)-octadecenoyl-CoA = 1'-[1,2-di-(9Z,12Z-octadecadienoyl)-sn-glycero-3-phospho]-3'-[1-(9Z,12Z-octadecadienoyl)-2-(9Z-octadecenoyl)-sn-glycero-3-phospho]-glycerol + CoA [RHEA:43676]
  1'-[1,2-di-(9Z,12Z-octadecadienoyl)-sn-glycero-3-phospho]-3'-[1-(9Z,12Z-octadecadienoyl)-sn-glycero-3-phospho]-glycerol + hexadecanoyl-CoA = 1'-[1,2-di-(9Z,12Z-octadecadienoyl)-sn-glycero-3-phospho]-3'-[1-(9Z,12Z-octadecadienoyl)-2-hexadecanoyl-sn-glycero-3-phospho]-glycerol + CoA [RHEA:43680]
  a long-chain (3S)-3-hydroxy fatty acyl-CoA + NAD(+) = a long-chain 3-oxo-fatty acyl-CoA + NADH + H(+) [RHEA:52656]
  1'-[1,2-di-(9Z,12Z-octadecadienoyl)-sn-glycero-3-phospho]-3'-[1-(9Z,12Z-octadecadienoyl)-sn-glycero-3-phospho]-glycerol + (9Z,12Z)-octadecadienoyl-CoA = 1',3'-bis-[1,2-di-(9Z,12Z-octadecadienoyl)-sn-glycero-3-phospho]-glycerol + CoA [RHEA:43672]
Member: enoyl-CoA hydratase (EC 4.2.1.17); long-chain-3-hydroxyacyl-CoA dehydrogenase (EC 1.1.1.211). Genes: hadhab (A0A8C2ZU93)
  a (3S)-3-hydroxyacyl-CoA = a (2E)-enoyl-CoA + H2O [RHEA:16105]
  a 4-saturated-(3S)-3-hydroxyacyl-CoA = a (3E)-enoyl-CoA + H2O [RHEA:20724]
  (3S)-hydroxyhexadecanoyl-CoA + NAD(+) = 3-oxohexadecanoyl-CoA + NADH + H(+) [RHEA:31159]
  (3S)-hydroxydecanoyl-CoA + NAD(+) = 3-oxodecanoyl-CoA + NADH + H(+) [RHEA:31187]
  (3S)-hydroxyhexadecanoyl-CoA = (2E)-hexadecenoyl-CoA + H2O [RHEA:31163]
  (3S)-hydroxyoctanoyl-CoA + NAD(+) = 3-oxooctanoyl-CoA + NADH + H(+) [RHEA:31195]
  (3S)-hydroxytetradecanoyl-CoA + NAD(+) = 3-oxotetradecanoyl-CoA + NADH + H(+) [RHEA:31167]
  (3S)-3-hydroxydodecanoyl-CoA + NAD(+) = 3-oxododecanoyl-CoA + NADH + H(+) [RHEA:31179]
  (3S)-3-hydroxydodecanoyl-CoA = (2E)-dodecenoyl-CoA + H2O [RHEA:31075]
  (3S)-hydroxyoctanoyl-CoA = (2E)-octenoyl-CoA + H2O [RHEA:31199]
  1'-[1,2-di-(9Z,12Z-octadecadienoyl)-sn-glycero-3-phospho]-3'-[1-(9Z,12Z-octadecadienoyl)-sn-glycero-3-phospho]-glycerol + (9Z)-octadecenoyl-CoA = 1'-[1,2-di-(9Z,12Z-octadecadienoyl)-sn-glycero-3-phospho]-3'-[1-(9Z,12Z-octadecadienoyl)-2-(9Z-octadecenoyl)-sn-glycero-3-phospho]-glycerol + CoA [RHEA:43676]
  1'-[1,2-di-(9Z,12Z-octadecadienoyl)-sn-glycero-3-phospho]-3'-[1-(9Z,12Z-octadecadienoyl)-sn-glycero-3-phospho]-glycerol + (9Z,12Z)-octadecadienoyl-CoA = 1',3'-bis-[1,2-di-(9Z,12Z-octadecadienoyl)-sn-glycero-3-phospho]-glycerol + CoA [RHEA:43672]
  1'-[1,2-di-(9Z,12Z-octadecadienoyl)-sn-glycero-3-phospho]-3'-[1-(9Z,12Z-octadecadienoyl)-sn-glycero-3-phospho]-glycerol + hexadecanoyl-CoA = 1'-[1,2-di-(9Z,12Z-octadecadienoyl)-sn-glycero-3-phospho]-3'-[1-(9Z,12Z-octadecadienoyl)-2-hexadecanoyl-sn-glycero-3-phospho]-glycerol + CoA [RHEA:43680]
  a long-chain (3S)-3-hydroxy fatty acyl-CoA + NAD(+) = a long-chain 3-oxo-fatty acyl-CoA + NADH + H(+) [RHEA:52656]
Member: enoyl-CoA hydratase (EC 4.2.1.17); long-chain-3-hydroxyacyl-CoA dehydrogenase (EC 1.1.1.211). Genes: hadhab (A0A8C2ZUC6)
  a (3S)-3-hydroxyacyl-CoA = a (2E)-enoyl-CoA + H2O [RHEA:16105]
  a 4-saturated-(3S)-3-hydroxyacyl-CoA = a (3E)-enoyl-CoA + H2O [RHEA:20724]
  (3S)-hydroxyhexadecanoyl-CoA + NAD(+) = 3-oxohexadecanoyl-CoA + NADH + H(+) [RHEA:31159]
  (3S)-hydroxydecanoyl-CoA + NAD(+) = 3-oxodecanoyl-CoA + NADH + H(+) [RHEA:31187]
  (3S)-hydroxyhexadecanoyl-CoA = (2E)-hexadecenoyl-CoA + H2O [RHEA:31163]
  (3S)-hydroxyoctanoyl-CoA + NAD(+) = 3-oxooctanoyl-CoA + NADH + H(+) [RHEA:31195]
  (3S)-hydroxytetradecanoyl-CoA + NAD(+) = 3-oxotetradecanoyl-CoA + NADH + H(+) [RHEA:31167]
  (3S)-3-hydroxydodecanoyl-CoA + NAD(+) = 3-oxododecanoyl-CoA + NADH + H(+) [RHEA:31179]
  (3S)-hydroxyoctanoyl-CoA = (2E)-octenoyl-CoA + H2O [RHEA:31199]
  (3S)-3-hydroxydodecanoyl-CoA = (2E)-dodecenoyl-CoA + H2O [RHEA:31075]
  1'-[1,2-di-(9Z,12Z-octadecadienoyl)-sn-glycero-3-phospho]-3'-[1-(9Z,12Z-octadecadienoyl)-sn-glycero-3-phospho]-glycerol + (9Z,12Z)-octadecadienoyl-CoA = 1',3'-bis-[1,2-di-(9Z,12Z-octadecadienoyl)-sn-glycero-3-phospho]-glycerol + CoA [RHEA:43672]
  a long-chain (3S)-3-hydroxy fatty acyl-CoA + NAD(+) = a long-chain 3-oxo-fatty acyl-CoA + NADH + H(+) [RHEA:52656]
  1'-[1,2-di-(9Z,12Z-octadecadienoyl)-sn-glycero-3-phospho]-3'-[1-(9Z,12Z-octadecadienoyl)-sn-glycero-3-phospho]-glycerol + (9Z)-octadecenoyl-CoA = 1'-[1,2-di-(9Z,12Z-octadecadienoyl)-sn-glycero-3-phospho]-3'-[1-(9Z,12Z-octadecadienoyl)-2-(9Z-octadecenoyl)-sn-glycero-3-phospho]-glycerol + CoA [RHEA:43676]
  1'-[1,2-di-(9Z,12Z-octadecadienoyl)-sn-glycero-3-phospho]-3'-[1-(9Z,12Z-octadecadienoyl)-sn-glycero-3-phospho]-glycerol + hexadecanoyl-CoA = 1'-[1,2-di-(9Z,12Z-octadecadienoyl)-sn-glycero-3-phospho]-3'-[1-(9Z,12Z-octadecadienoyl)-2-hexadecanoyl-sn-glycero-3-phospho]-glycerol + CoA [RHEA:43680]
Member: enoyl-CoA hydratase (EC 4.2.1.17); long-chain-3-hydroxyacyl-CoA dehydrogenase (EC 1.1.1.211). Genes: hadhab (A0A8C2ZXZ1)
  a (3S)-3-hydroxyacyl-CoA = a (2E)-enoyl-CoA + H2O [RHEA:16105]
  a 4-saturated-(3S)-3-hydroxyacyl-CoA = a (3E)-enoyl-CoA + H2O [RHEA:20724]
  (3S)-hydroxyhexadecanoyl-CoA + NAD(+) = 3-oxohexadecanoyl-CoA + NADH + H(+) [RHEA:31159]
  (3S)-hydroxydecanoyl-CoA + NAD(+) = 3-oxodecanoyl-CoA + NADH + H(+) [RHEA:31187]
  (3S)-hydroxyhexadecanoyl-CoA = (2E)-hexadecenoyl-CoA + H2O [RHEA:31163]
  (3S)-hydroxyoctanoyl-CoA + NAD(+) = 3-oxooctanoyl-CoA + NADH + H(+) [RHEA:31195]
  (3S)-hydroxyoctanoyl-CoA = (2E)-octenoyl-CoA + H2O [RHEA:31199]
  (3S)-3-hydroxydodecanoyl-CoA + NAD(+) = 3-oxododecanoyl-CoA + NADH + H(+) [RHEA:31179]
  (3S)-3-hydroxydodecanoyl-CoA = (2E)-dodecenoyl-CoA + H2O [RHEA:31075]
  (3S)-hydroxytetradecanoyl-CoA + NAD(+) = 3-oxotetradecanoyl-CoA + NADH + H(+) [RHEA:31167]
  1'-[1,2-di-(9Z,12Z-octadecadienoyl)-sn-glycero-3-phospho]-3'-[1-(9Z,12Z-octadecadienoyl)-sn-glycero-3-phospho]-glycerol + (9Z)-octadecenoyl-CoA = 1'-[1,2-di-(9Z,12Z-octadecadienoyl)-sn-glycero-3-phospho]-3'-[1-(9Z,12Z-octadecadienoyl)-2-(9Z-octadecenoyl)-sn-glycero-3-phospho]-glycerol + CoA [RHEA:43676]
  1'-[1,2-di-(9Z,12Z-octadecadienoyl)-sn-glycero-3-phospho]-3'-[1-(9Z,12Z-octadecadienoyl)-sn-glycero-3-phospho]-glycerol + hexadecanoyl-CoA = 1'-[1,2-di-(9Z,12Z-octadecadienoyl)-sn-glycero-3-phospho]-3'-[1-(9Z,12Z-octadecadienoyl)-2-hexadecanoyl-sn-glycero-3-phospho]-glycerol + CoA [RHEA:43680]
  a long-chain (3S)-3-hydroxy fatty acyl-CoA + NAD(+) = a long-chain 3-oxo-fatty acyl-CoA + NADH + H(+) [RHEA:52656]
  1'-[1,2-di-(9Z,12Z-octadecadienoyl)-sn-glycero-3-phospho]-3'-[1-(9Z,12Z-octadecadienoyl)-sn-glycero-3-phospho]-glycerol + (9Z,12Z)-octadecadienoyl-CoA = 1',3'-bis-[1,2-di-(9Z,12Z-octadecadienoyl)-sn-glycero-3-phospho]-glycerol + CoA [RHEA:43672]
Member: enoyl-CoA hydratase (EC 4.2.1.17); long-chain-3-hydroxyacyl-CoA dehydrogenase (EC 1.1.1.211). Genes: hadhab (A0A8C2ZVQ2)
  a (3S)-3-hydroxyacyl-CoA = a (2E)-enoyl-CoA + H2O [RHEA:16105]
  a 4-saturated-(3S)-3-hydroxyacyl-CoA = a (3E)-enoyl-CoA + H2O [RHEA:20724]
  (3S)-hydroxyhexadecanoyl-CoA + NAD(+) = 3-oxohexadecanoyl-CoA + NADH + H(+) [RHEA:31159]
  (3S)-hydroxydecanoyl-CoA + NAD(+) = 3-oxodecanoyl-CoA + NADH + H(+) [RHEA:31187]
  (3S)-hydroxyoctanoyl-CoA + NAD(+) = 3-oxooctanoyl-CoA + NADH + H(+) [RHEA:31195]
  (3S)-hydroxyhexadecanoyl-CoA = (2E)-hexadecenoyl-CoA + H2O [RHEA:31163]
  (3S)-hydroxytetradecanoyl-CoA + NAD(+) = 3-oxotetradecanoyl-CoA + NADH + H(+) [RHEA:31167]
  (3S)-3-hydroxydodecanoyl-CoA + NAD(+) = 3-oxododecanoyl-CoA + NADH + H(+) [RHEA:31179]
  (3S)-3-hydroxydodecanoyl-CoA = (2E)-dodecenoyl-CoA + H2O [RHEA:31075]
  (3S)-hydroxyoctanoyl-CoA = (2E)-octenoyl-CoA + H2O [RHEA:31199]
  a long-chain (3S)-3-hydroxy fatty acyl-CoA + NAD(+) = a long-chain 3-oxo-fatty acyl-CoA + NADH + H(+) [RHEA:52656]
  1'-[1,2-di-(9Z,12Z-octadecadienoyl)-sn-glycero-3-phospho]-3'-[1-(9Z,12Z-octadecadienoyl)-sn-glycero-3-phospho]-glycerol + (9Z)-octadecenoyl-CoA = 1'-[1,2-di-(9Z,12Z-octadecadienoyl)-sn-glycero-3-phospho]-3'-[1-(9Z,12Z-octadecadienoyl)-2-(9Z-octadecenoyl)-sn-glycero-3-phospho]-glycerol + CoA [RHEA:43676]
  1'-[1,2-di-(9Z,12Z-octadecadienoyl)-sn-glycero-3-phospho]-3'-[1-(9Z,12Z-octadecadienoyl)-sn-glycero-3-phospho]-glycerol + hexadecanoyl-CoA = 1'-[1,2-di-(9Z,12Z-octadecadienoyl)-sn-glycero-3-phospho]-3'-[1-(9Z,12Z-octadecadienoyl)-2-hexadecanoyl-sn-glycero-3-phospho]-glycerol + CoA [RHEA:43680]
  1'-[1,2-di-(9Z,12Z-octadecadienoyl)-sn-glycero-3-phospho]-3'-[1-(9Z,12Z-octadecadienoyl)-sn-glycero-3-phospho]-glycerol + (9Z,12Z)-octadecadienoyl-CoA = 1',3'-bis-[1,2-di-(9Z,12Z-octadecadienoyl)-sn-glycero-3-phospho]-glycerol + CoA [RHEA:43672]
Member: enoyl-CoA hydratase (EC 4.2.1.17); long-chain-3-hydroxyacyl-CoA dehydrogenase (EC 1.1.1.211). Genes: hadhab (A0A8C2ZY35)
  a (3S)-3-hydroxyacyl-CoA = a (2E)-enoyl-CoA + H2O [RHEA:16105]
  a 4-saturated-(3S)-3-hydroxyacyl-CoA = a (3E)-enoyl-CoA + H2O [RHEA:20724]
  (3S)-hydroxyhexadecanoyl-CoA + NAD(+) = 3-oxohexadecanoyl-CoA + NADH + H(+) [RHEA:31159]
  (3S)-hydroxydecanoyl-CoA + NAD(+) = 3-oxodecanoyl-CoA + NADH + H(+) [RHEA:31187]
  (3S)-hydroxyoctanoyl-CoA + NAD(+) = 3-oxooctanoyl-CoA + NADH + H(+) [RHEA:31195]
  (3S)-hydroxyhexadecanoyl-CoA = (2E)-hexadecenoyl-CoA + H2O [RHEA:31163]
  (3S)-3-hydroxydodecanoyl-CoA + NAD(+) = 3-oxododecanoyl-CoA + NADH + H(+) [RHEA:31179]
  (3S)-hydroxytetradecanoyl-CoA + NAD(+) = 3-oxotetradecanoyl-CoA + NADH + H(+) [RHEA:31167]
  (3S)-hydroxyoctanoyl-CoA = (2E)-octenoyl-CoA + H2O [RHEA:31199]
  (3S)-3-hydroxydodecanoyl-CoA = (2E)-dodecenoyl-CoA + H2O [RHEA:31075]
  1'-[1,2-di-(9Z,12Z-octadecadienoyl)-sn-glycero-3-phospho]-3'-[1-(9Z,12Z-octadecadienoyl)-sn-glycero-3-phospho]-glycerol + (9Z,12Z)-octadecadienoyl-CoA = 1',3'-bis-[1,2-di-(9Z,12Z-octadecadienoyl)-sn-glycero-3-phospho]-glycerol + CoA [RHEA:43672]
  1'-[1,2-di-(9Z,12Z-octadecadienoyl)-sn-glycero-3-phospho]-3'-[1-(9Z,12Z-octadecadienoyl)-sn-glycero-3-phospho]-glycerol + (9Z)-octadecenoyl-CoA = 1'-[1,2-di-(9Z,12Z-octadecadienoyl)-sn-glycero-3-phospho]-3'-[1-(9Z,12Z-octadecadienoyl)-2-(9Z-octadecenoyl)-sn-glycero-3-phospho]-glycerol + CoA [RHEA:43676]
  1'-[1,2-di-(9Z,12Z-octadecadienoyl)-sn-glycero-3-phospho]-3'-[1-(9Z,12Z-octadecadienoyl)-sn-glycero-3-phospho]-glycerol + hexadecanoyl-CoA = 1'-[1,2-di-(9Z,12Z-octadecadienoyl)-sn-glycero-3-phospho]-3'-[1-(9Z,12Z-octadecadienoyl)-2-hexadecanoyl-sn-glycero-3-phospho]-glycerol + CoA [RHEA:43680]
  a long-chain (3S)-3-hydroxy fatty acyl-CoA + NAD(+) = a long-chain 3-oxo-fatty acyl-CoA + NADH + H(+) [RHEA:52656]
Member: enoyl-CoA hydratase (EC 4.2.1.17); long-chain-3-hydroxyacyl-CoA dehydrogenase (EC 1.1.1.211). Genes: hadhab (A0A8C3G486)
  a (3S)-3-hydroxyacyl-CoA = a (2E)-enoyl-CoA + H2O [RHEA:16105]
  a 4-saturated-(3S)-3-hydroxyacyl-CoA = a (3E)-enoyl-CoA + H2O [RHEA:20724]
  (3S)-hydroxyhexadecanoyl-CoA + NAD(+) = 3-oxohexadecanoyl-CoA + NADH + H(+) [RHEA:31159]
  (3S)-hydroxydecanoyl-CoA + NAD(+) = 3-oxodecanoyl-CoA + NADH + H(+) [RHEA:31187]
  (3S)-hydroxyoctanoyl-CoA + NAD(+) = 3-oxooctanoyl-CoA + NADH + H(+) [RHEA:31195]
  (3S)-hydroxyhexadecanoyl-CoA = (2E)-hexadecenoyl-CoA + H2O [RHEA:31163]
  (3S)-3-hydroxydodecanoyl-CoA + NAD(+) = 3-oxododecanoyl-CoA + NADH + H(+) [RHEA:31179]
  (3S)-hydroxytetradecanoyl-CoA + NAD(+) = 3-oxotetradecanoyl-CoA + NADH + H(+) [RHEA:31167]
  (3S)-hydroxyoctanoyl-CoA = (2E)-octenoyl-CoA + H2O [RHEA:31199]
  (3S)-3-hydroxydodecanoyl-CoA = (2E)-dodecenoyl-CoA + H2O [RHEA:31075]
  a long-chain (3S)-3-hydroxy fatty acyl-CoA + NAD(+) = a long-chain 3-oxo-fatty acyl-CoA + NADH + H(+) [RHEA:52656]
  1'-[1,2-di-(9Z,12Z-octadecadienoyl)-sn-glycero-3-phospho]-3'-[1-(9Z,12Z-octadecadienoyl)-sn-glycero-3-phospho]-glycerol + (9Z,12Z)-octadecadienoyl-CoA = 1',3'-bis-[1,2-di-(9Z,12Z-octadecadienoyl)-sn-glycero-3-phospho]-glycerol + CoA [RHEA:43672]
  1'-[1,2-di-(9Z,12Z-octadecadienoyl)-sn-glycero-3-phospho]-3'-[1-(9Z,12Z-octadecadienoyl)-sn-glycero-3-phospho]-glycerol + (9Z)-octadecenoyl-CoA = 1'-[1,2-di-(9Z,12Z-octadecadienoyl)-sn-glycero-3-phospho]-3'-[1-(9Z,12Z-octadecadienoyl)-2-(9Z-octadecenoyl)-sn-glycero-3-phospho]-glycerol + CoA [RHEA:43676]
  1'-[1,2-di-(9Z,12Z-octadecadienoyl)-sn-glycero-3-phospho]-3'-[1-(9Z,12Z-octadecadienoyl)-sn-glycero-3-phospho]-glycerol + hexadecanoyl-CoA = 1'-[1,2-di-(9Z,12Z-octadecadienoyl)-sn-glycero-3-phospho]-3'-[1-(9Z,12Z-octadecadienoyl)-2-hexadecanoyl-sn-glycero-3-phospho]-glycerol + CoA [RHEA:43680]
Member: carnitine O-octanoyltransferase (EC 2.3.1.137). Genes: crot (A0A8C2X3J6)
  octanoyl-CoA + (R)-carnitine = O-octanoyl-(R)-carnitine + CoA [RHEA:17177]
  4,8-dimethylnonanoyl-CoA + (R)-carnitine = O-4,8-dimethylnonanoyl-(R)-carnitine + CoA [RHEA:44860]
Member: carnitine O-octanoyltransferase (EC 2.3.1.137). Genes: crata (A0A8C3AQ82)
  octanoyl-CoA + (R)-carnitine = O-octanoyl-(R)-carnitine + CoA [RHEA:17177]
  4,8-dimethylnonanoyl-CoA + (R)-carnitine = O-4,8-dimethylnonanoyl-(R)-carnitine + CoA [RHEA:44860]
  decanoyl-CoA + (R)-carnitine = O-decanoyl-(R)-carnitine + CoA [RHEA:44828]
Member: 3-hydroxyacyl-CoA dehydrogenase (EC 1.1.1.35); enoyl-CoA hydratase (EC 4.2.1.17); Delta(3)-Delta(2)-enoyl-CoA isomerase (EC 5.3.3.8). Genes: ehhadh (A0A8C3AKY7)
  a (3S)-3-hydroxyacyl-CoA + NAD(+) = a 3-oxoacyl-CoA + NADH + H(+) [RHEA:22432]
  a 4-saturated-(3S)-3-hydroxyacyl-CoA = a (3E)-enoyl-CoA + H2O [RHEA:20724]
  a (3E)-enoyl-CoA = a 4-saturated (2E)-enoyl-CoA [RHEA:45228]
  a (3Z)-enoyl-CoA = a 4-saturated (2E)-enoyl-CoA [RHEA:45900]
  (3S)-hydroxyhexadecanoyl-CoA + NAD(+) = 3-oxohexadecanoyl-CoA + NADH + H(+) [RHEA:31159]
  (3S)-hydroxyhexanoyl-CoA = (2E)-hexenoyl-CoA + H2O [RHEA:30547]
  (3S)-hydroxydecanoyl-CoA = (2E)-decenoyl-CoA + H2O [RHEA:31191]
  (3S)-hydroxydecanoyl-CoA + NAD(+) = 3-oxodecanoyl-CoA + NADH + H(+) [RHEA:31187]
  (3E)-decenoyl-CoA = (2E)-decenoyl-CoA [RHEA:45752]
  (3E)-hexenoyl-CoA = (2E)-hexenoyl-CoA [RHEA:45736]
  (3S)-hydroxyhexadecanoyl-CoA = (2E)-hexadecenoyl-CoA + H2O [RHEA:31163]
  (3Z)-hexenoyl-CoA = (2E)-hexenoyl-CoA [RHEA:45748]
  (3E,5Z)-tetradecadienoyl-CoA = (2E,5Z)-tetradecadienoyl-CoA [RHEA:47464]
  (3E,5Z)-octadienoyl-CoA = (2E,5Z)-octadienoyl-CoA [RHEA:49932]
  (2S,3S)-3-hydroxy-2-methylbutanoyl-CoA = (2E)-2-methylbut-2-enoyl-CoA + H2O [RHEA:31119]
  (3S)-hydroxyhexadecanedioyl-CoA + NAD(+) = 3-oxohexadecanedioyl-CoA + NADH + H(+) [RHEA:40267]
  (2E)-hexadecenedioyl-CoA + H2O = (3S)-hydroxyhexadecanedioyl-CoA [RHEA:40259]
Member: 3-hydroxyacyl-CoA dehydrogenase (EC 1.1.1.35); enoyl-CoA hydratase (EC 4.2.1.17); Delta(3)-Delta(2)-enoyl-CoA isomerase (EC 5.3.3.8). Genes: ehhadh (A0A8C3AM71)
  a (3S)-3-hydroxyacyl-CoA + NAD(+) = a 3-oxoacyl-CoA + NADH + H(+) [RHEA:22432]
  a 4-saturated-(3S)-3-hydroxyacyl-CoA = a (3E)-enoyl-CoA + H2O [RHEA:20724]
  a (3E)-enoyl-CoA = a 4-saturated (2E)-enoyl-CoA [RHEA:45228]
  a (3Z)-enoyl-CoA = a 4-saturated (2E)-enoyl-CoA [RHEA:45900]
  (3S)-hydroxyhexadecanoyl-CoA + NAD(+) = 3-oxohexadecanoyl-CoA + NADH + H(+) [RHEA:31159]
  (3S)-hydroxyhexanoyl-CoA = (2E)-hexenoyl-CoA + H2O [RHEA:30547]
  (3S)-hydroxydecanoyl-CoA = (2E)-decenoyl-CoA + H2O [RHEA:31191]
  (3S)-hydroxydecanoyl-CoA + NAD(+) = 3-oxodecanoyl-CoA + NADH + H(+) [RHEA:31187]
  (3E)-decenoyl-CoA = (2E)-decenoyl-CoA [RHEA:45752]
  (3E)-hexenoyl-CoA = (2E)-hexenoyl-CoA [RHEA:45736]
  (3S)-hydroxyhexadecanoyl-CoA = (2E)-hexadecenoyl-CoA + H2O [RHEA:31163]
  (3E,5Z)-tetradecadienoyl-CoA = (2E,5Z)-tetradecadienoyl-CoA [RHEA:47464]
  (3Z)-hexenoyl-CoA = (2E)-hexenoyl-CoA [RHEA:45748]
  (3E,5Z)-octadienoyl-CoA = (2E,5Z)-octadienoyl-CoA [RHEA:49932]
  (3S)-hydroxyhexadecanedioyl-CoA + NAD(+) = 3-oxohexadecanedioyl-CoA + NADH + H(+) [RHEA:40267]
  (2E)-hexadecenedioyl-CoA + H2O = (3S)-hydroxyhexadecanedioyl-CoA [RHEA:40259]
  (2S,3S)-3-hydroxy-2-methylbutanoyl-CoA = (2E)-2-methylbut-2-enoyl-CoA + H2O [RHEA:31119]
Member. Genes: hadhab (A0A8C2ZUA7)
  (3S)-hydroxyhexadecanoyl-CoA + NAD(+) = 3-oxohexadecanoyl-CoA + NADH + H(+) [RHEA:31159]
  (3S)-hydroxydecanoyl-CoA + NAD(+) = 3-oxodecanoyl-CoA + NADH + H(+) [RHEA:31187]
  (3S)-hydroxyhexadecanoyl-CoA = (2E)-hexadecenoyl-CoA + H2O [RHEA:31163]
Member. Genes: ENSCLMG00005010536.1 (A0A8C2XNR5), LOC117731266 (A0A8C3AU36)
  4,8-dimethylnonanoyl-CoA + (R)-carnitine = O-4,8-dimethylnonanoyl-(R)-carnitine + CoA [RHEA:44860]
Member. Genes: ech1 (A0A8C2Z009)
  (3E,5Z,8Z,11Z,14Z)-eicosapentaenoyl-CoA = (2E,4E,8Z,11Z,14Z)-eicosapentaenoyl-CoA [RHEA:45224]
  (3E,5Z)-octadienoyl-CoA = (2E,4E)-octadienoyl-CoA [RHEA:45244]
Member. Genes: ech1 (A0A8C2WVG6)
  (3E,5Z)-octadienoyl-CoA = (2E,4E)-octadienoyl-CoA [RHEA:45244]
  (3E,5Z,8Z,11Z,14Z)-eicosapentaenoyl-CoA = (2E,4E,8Z,11Z,14Z)-eicosapentaenoyl-CoA [RHEA:45224]
Other members. Genes: hsd17b4 (A0A8C2Z8L2)

Pathway: fatty acid beta-oxidation (lipid metabolism) in Cyclopterus lumpus.
